NADH dehydrogenase in endosymbiont of Bathymodiolus septemdierum Myojin knoll

Genome GCF_001547755.1 (Gammaproteobacteria); 14 of 15 orthologous groups present.

- NuoB, NADH:ubiquinone oxidoreductase 20 kD subunit (chain B) or related Fe-S oxidoreductase (COG0377; EC 7.1.1.2): BSEPE_RS01835 (WP_066043227.1, 159 aa)
- NuoD, NADH:ubiquinone oxidoreductase 49 kD subunit (chain D) (COG0649; EC 7.1.1.2): BSEPE_RS01845 (WP_066043231.1, 417 aa)
- NuoK, NADH:ubiquinone oxidoreductase subunit 11 or 4L (chain K) (COG0713; EC 7.1.1.2): BSEPE_RS01890 (WP_066046012.1, 101 aa)
- NuoA, NADH:ubiquinone oxidoreductase subunit 3 (chain A) (COG0838; EC 7.1.1.2): BSEPE_RS01830 (WP_066043225.1, 118 aa)
- NuoJ, NADH:ubiquinone oxidoreductase subunit 6 (chain J) (COG0839; EC 7.1.1.2): BSEPE_RS01885 (WP_066043248.1, 205 aa)
- NuoC, NADH:ubiquinone oxidoreductase 27 kD subunit (chain C) (COG0852; EC 7.1.1.2): BSEPE_RS01840 (WP_066043229.1, 205 aa)
- NuoH, NADH:ubiquinone oxidoreductase subunit 1 (chain H) (COG1005; EC 7.1.1.2): BSEPE_RS01875 (WP_066043243.1, 354 aa)
- NuoN, NADH:ubiquinone oxidoreductase subunit 2 (chain N) (COG1007; EC 7.1.1.2): BSEPE_RS01905 (WP_066043254.1, 484 aa)
- NuoM, NADH:ubiquinone oxidoreductase subunit 4 (chain M) (COG1008; EC 7.1.1.2): BSEPE_RS01900 (WP_066043252.1, 501 aa)
- NuoL, Membrane H+-translocase/NADH:ubiquinone oxidoreductase subunit 5 (chain L)/Multisubunit Na+/H+ antiporter, MnhA subunit (COG1009; EC 7.1.1.2): BSEPE_RS01895 (WP_066043250.1, 653 aa)
- NuoG, NADH dehydrogenase/NADH:ubiquinone oxidoreductase 75 kD subunit (chain G) (COG1034; EC 7.1.1.2): BSEPE_RS01870 (WP_066043241.1, 749 aa)
- NuoI, Formate hydrogenlyase subunit 6/NADH:ubiquinone oxidoreductase 23 kD subunit (chain I) (COG1143; EC 7.1.1.2): BSEPE_RS01880 (WP_066043246.1, 164 aa), BSEPE_RS05945 (WP_066045103.1, 77 aa)
- NuoF, NADH:ubiquinone oxidoreductase, NADH-binding 51 kD subunit (chain F) (COG1894; EC 7.1.1.2): BSEPE_RS01855 (WP_066043235.1, 422 aa)
- NuoE, NADH:ubiquinone oxidoreductase 24 kD subunit (chain E) (COG1905; EC 7.1.1.2): BSEPE_RS01850 (WP_066043233.1, 161 aa)
Not found in this genome: NDUFA12 (COG3761)
